A KEGG organism pathway
Organism: Borrelia nietonii (Prokaryotes > Bacteria > Spirochaetota > Borrelia)
Projected from a reference pathway through KEGG orthologs, so not all of it need apply to this organism.

[Genes]
dnaE (bhYOR_000580): DNA polymerase III subunit alpha [K02337; EC 2.7.7.7]
dnaX (bhYOR_000462): DNA polymerase III subunit gamma/tau [K02343; EC 2.7.7.7]
bhYOR_000775: hypothetical protein [K02343; EC 2.7.7.7]
bhYOR_000452: DNA polymerase III subunit delta [K02340; EC 2.7.7.7]
bhYOR_000433: DNA polymerase III subunit beta [K02338; EC 2.7.7.7]
dnaB (bhYOR_000109): replicative DNA helicase [K02314; EC 5.6.2.3]
dnaG (bhYOR_000717): DNA primase [K02316; EC 2.7.7.101]
ssb (bhYOR_000112): single-stranded DNA-binding protein [K03111]
ssb (bhYOR_000910): single-stranded DNA-binding protein [K03111]
ssb (bhYOR_000952): single-stranded DNA-binding protein [K03111]
ssb (bhYOR_000994): single-stranded DNA-binding protein [K03111]
ssb (bhYOR_001038): single-stranded DNA-binding protein [K03111]
ssb (bhYOR_001550): single-stranded DNA-binding protein [K03111]
ssb (bhYOR_001592): single-stranded DNA-binding protein [K03111]
bhYOR_000045: ribonuclease HII [K03470; EC 3.1.26.4]
polA (bhYOR_000549): DNA polymerase I [K02335; EC 2.7.7.7]
ligA (bhYOR_000553): NAD-dependent DNA ligase LigA [K01972; EC 6.5.1.2]

Name of this pathway: DNA replication - Borrelia nietonii
KEGG pathway bny03030
Class: Genetic Information Processing > Replication and repair
